# Multi-process regulation > Programmed Cell Death (PCD) system > vacuole-mediated cell death > metacaspase-like regulator (MCP2)

Organism: Chara braunii
Source: MapMan bin assignment (PLAZA 5.0)

Genes assigned to this bin (1):
- CBR_g24363

Identifier: 27.2.4.3
Parent bin: Multi-process regulation > Programmed Cell Death (PCD) system > vacuole-mediated cell death
